Organism: Gordonia iterans. Proteins placed by automatic annotation (unreviewed entries).

Sub-pathway: D-glyceraldehyde 3-phosphate and glycerone phosphate from D-glucose
Step 2 of 4: glucose-6-phosphate isomerase (EC 5.3.1.9). Genes: pgi (C6V83_04965, A0A2S0KDE4)
  alpha-D-glucose 6-phosphate = beta-D-fructose 6-phosphate [RHEA:11816]
Step 3 of 4: 6-phosphofructokinase (EC 2.7.1.11). Genes: pfkA (C6V83_14330, A0A2S0KHU6)
  beta-D-fructose 6-phosphate + ATP = beta-D-fructose 1,6-bisphosphate + ADP + H(+) [RHEA:16109]
Step 4 of 4: fructose-bisphosphate aldolase (EC 4.1.2.13). Genes: C6V83_03510 (A0A2S0KCU5)
  beta-D-fructose 1,6-bisphosphate = D-glyceraldehyde 3-phosphate + dihydroxyacetone phosphate [RHEA:14729]

Sub-pathway: D-glyceraldehyde 3-phosphate from glycerone phosphate
Step 1 of 1: triose-phosphate isomerase (EC 5.3.1.1). Genes: tpiA (C6V83_10460, A0A2S0KG25)
  D-glyceraldehyde 3-phosphate = dihydroxyacetone phosphate [RHEA:18585]

Sub-pathway: pyruvate from D-glyceraldehyde 3-phosphate
Step 2 of 5: phosphoglycerate kinase (EC 2.7.2.3). Genes: pgk (C6V83_10455, A0A2S0KG07)
  (2R)-3-phosphoglycerate + ATP = (2R)-3-phospho-glyceroyl phosphate + ADP [RHEA:14801]
Step 3 of 5: phosphoglycerate mutase (2,3-diphosphoglycerate-dependent) (EC 5.4.2.11); phosphoglycerate mutase (2,3-diphosphoglycerate-independent) (EC 5.4.2.12). Genes: gpmA (C6V83_17110, A0A2S0KJ64)
  (2R)-2-phosphoglycerate = (2R)-3-phosphoglycerate [RHEA:15901]
Step 4 of 5: phosphopyruvate hydratase (EC 4.2.1.11). Genes: eno (C6V83_05825, A0A2S0KK68)
  (2R)-2-phosphoglycerate = phosphoenolpyruvate + H2O [RHEA:10164]
Step 5 of 5: pyruvate kinase (EC 2.7.1.40). Genes: pyk (C6V83_12390, A0A2S0KH01)
  pyruvate + ATP = phosphoenolpyruvate + ADP + H(+) [RHEA:18157]

Pathway: glycolysis (carbohydrate degradation) in Gordonia iterans.
